IMP biosynthesis via de novo pathway in Microlunatus antarcticus

Class: Purine metabolism. Proteins placed by automatic annotation (unreviewed entries).

Sub-pathway: IMP from 5-formamido-1-(5-phospho-D-ribosyl)imidazole-4-carboxamide
Step 1 of 1: IMP cyclohydrolase (EC 3.5.4.10); phosphoribosylaminoimidazolecarboxamide formyltransferase (EC 2.1.2.3). Genes: purH (FHX39_000576, A0A7W5JSP7)
  IMP + H2O = 5-formamido-1-(5-phospho-D-ribosyl)imidazole-4-carboxamide [RHEA:18445]
  (6R)-10-formyltetrahydrofolate + 5-amino-1-(5-phospho-beta-D-ribosyl)imidazole-4-carboxamide = 5-formamido-1-(5-phospho-D-ribosyl)imidazole-4-carboxamide + (6S)-5,6,7,8-tetrahydrofolate [RHEA:22192]

Sub-pathway: N(1)-(5-phospho-D-ribosyl)glycinamide from 5-phospho-alpha-D-ribose 1-diphosphate
Step 2 of 2: phosphoribosylamine--glycine ligase (EC 6.3.4.13). Genes: purD (FHX39_003997, A0A7W5P8W3)
  5-phospho-beta-D-ribosylamine + glycine + ATP = N(1)-(5-phospho-beta-D-ribosyl)glycinamide + ADP + phosphate + H(+) [RHEA:17453]

Sub-pathway: N(2)-formyl-N(1)-(5-phospho-D-ribosyl)glycinamide from N(1)-(5-phospho-D-ribosyl)glycinamide (10-formyl THF route)
Step 1 of 1: phosphoribosylglycinamide formyltransferase 1 (EC 2.1.2.2). Genes: purN (FHX39_000575, A0A7W5JT84)
  N(1)-(5-phospho-beta-D-ribosyl)glycinamide + (6R)-10-formyltetrahydrofolate = N(2)-formyl-N(1)-(5-phospho-beta-D-ribosyl)glycinamide + (6S)-5,6,7,8-tetrahydrofolate + H(+) [RHEA:15053]

Sub-pathway: 5-amino-1-(5-phospho-D-ribosyl)imidazole from N(2)-formyl-N(1)-(5-phospho-D-ribosyl)glycinamide
Step 1 of 2: phosphoribosylformylglycinamidine synthase (EC 6.3.5.3). Genes: purL (FHX39_004035, A0A7W5JZ67), purS (FHX39_004041, A0A7W5P8W0)
  N(2)-formyl-N(1)-(5-phospho-beta-D-ribosyl)glycinamide + L-glutamine + ATP + H2O = 2-formamido-N(1)-(5-O-phospho-beta-D-ribosyl)acetamidine + L-glutamate + ADP + phosphate + H(+) [RHEA:17129]
Step 1 of 2: phosphoribosylformylglycinamidine synthase (EC 6.3.5.3); glutaminase (EC 3.5.1.2). Genes: purQ (FHX39_004040, A0A7W5JZD3)
  N(2)-formyl-N(1)-(5-phospho-beta-D-ribosyl)glycinamide + L-glutamine + ATP + H2O = 2-formamido-N(1)-(5-O-phospho-beta-D-ribosyl)acetamidine + L-glutamate + ADP + phosphate + H(+) [RHEA:17129]
  L-glutamine + H2O = L-glutamate + NH4(+) [RHEA:15889]

Sub-pathway: 5-amino-1-(5-phospho-D-ribosyl)imidazole-4-carboxylate from 5-amino-1-(5-phospho-D-ribosyl)imidazole (N5-CAIR route)
Step 1 of 2: 5-(carboxyamino)imidazole ribonucleotide synthase (EC 6.3.4.18). Genes: purK (FHX39_000753, A0A7W5JT20)
  5-amino-1-(5-phospho-beta-D-ribosyl)imidazole + hydrogencarbonate + ATP = 5-carboxyamino-1-(5-phospho-D-ribosyl)imidazole + ADP + phosphate + 2 H(+) [RHEA:19317]
Step 2 of 2: 5-(carboxyamino)imidazole ribonucleotide mutase (EC 5.4.99.18). Genes: purE (FHX39_000754, A0A7W5JT79)
  5-carboxyamino-1-(5-phospho-D-ribosyl)imidazole + H(+) = 5-amino-1-(5-phospho-D-ribosyl)imidazole-4-carboxylate [RHEA:13193]

Sub-pathway: 5-amino-1-(5-phospho-D-ribosyl)imidazole-4-carboxamide from 5-amino-1-(5-phospho-D-ribosyl)imidazole-4-carboxylate
Step 1 of 2: phosphoribosylaminoimidazolesuccinocarboxamide synthase (EC 6.3.2.6). Genes: FHX39_004005 (A0A7W5JZ53), FHX39_004043 (A0A7W5P9L0)
  5-amino-1-(5-phospho-D-ribosyl)imidazole-4-carboxylate + L-aspartate + ATP = (2S)-2-[5-amino-1-(5-phospho-beta-D-ribosyl)imidazole-4-carboxamido]succinate + ADP + phosphate + 2 H(+) [RHEA:22628]
Step 2 of 2: adenylosuccinate lyase (EC 4.3.2.2). Genes: FHX39_003998 (A0A7W5P9J4)
  N(6)-(1,2-dicarboxyethyl)-AMP = fumarate + AMP [RHEA:16853]
  (2S)-2-[5-amino-1-(5-phospho-beta-D-ribosyl)imidazole-4-carboxamido]succinate = 5-amino-1-(5-phospho-beta-D-ribosyl)imidazole-4-carboxamide + fumarate [RHEA:23920]
